UDP-alpha-D-glucuronate biosynthesis in Niabella soli DSM 19437

Class: Nucleotide-sugar biosynthesis. Proteins placed by automatic annotation (unreviewed entries).

Sub-pathway: UDP-alpha-D-glucuronate from UDP-alpha-D-glucose
Step 1 of 1: UDP-glucose 6-dehydrogenase (EC 1.1.1.22). Genes: NIASO_00975 (W0EYJ4)
  UDP-alpha-D-glucose + 2 NAD(+) + H2O = UDP-alpha-D-glucuronate + 2 NADH + 3 H(+) [RHEA:23596]
